Pathway: Chlorocyclohexane and chlorobenzene degradation - Croceibacterium atlanticum
KEGG pathway aay00361
Organism: Croceibacterium atlanticum (Prokaryotes > Bacteria > Alphaproteobacteria > Croceibacterium)
Derived from the reference map by orthology, which does not show that the pathway is active here.
Class: Metabolism > Xenobiotics biodegradation and metabolism

## Reactions
  Chloranil => Tetrachlorohydroquinone. Tetrachlorohydroquinone + NAD+ <=> Chloranil + NADH + H+ (R11585, EC 1.1.1.404). Catalysed by tetrachlorobenzoquinone reductase: pobB_2 (WYH_03339), pobB_1 (WYH_01862).
  2-Chloromaleylacetate => 2-Maleylacetate. 2-Chloromaleylacetate + NADH <=> 2-Maleylacetate + NAD+ + Cl- (R05355, EC 1.3.1.32). Catalysed by maleylacetate reductase: tfdF (WYH_01880).
  Benzene-1,2,4-triol => 2-Maleylacetate. Benzene-1,2,4-triol + Oxygen <=> 2-Maleylacetate (R03891, EC 1.13.11.37). Catalysed by hydroxyquinol 1,2-dioxygenase: npcC (WYH_01879).
  2,5-Dichloro-carboxymethylenebut-2-en-4-olide => 2,5-Dichloro-4-oxohex-2-enedioate. 2,5-Dichloro-carboxymethylenebut-2-en-4-olide + H2O <=> 2,5-Dichloro-4-oxohex-2-enedioate (R06835, EC 3.1.1.45). Catalysed by carboxymethylenebutenolidase: clcD_2 (WYH_02303), clcD_1 (WYH_01871), WYH_01916.
  2,5-Dichloro-4-oxohex-2-enedioate => 2-Chloro-3-oxoadipate. 2,5-Dichloro-4-oxohex-2-enedioate + 2 NADH + 2 H+ <=> 2-Chloro-3-oxoadipate + Hydrochloric acid + 2 NAD+ (R06848, EC 1.3.1.32). Catalysed by maleylacetate reductase: tfdF.
  Chloroacetic acid => Glycolate. Chloroacetic acid + H2O <=> Glycolate + Hydrochloric acid (R05287, EC 3.8.1.2). Catalysed by 2-haloacid dehalogenase: WYH_01712.
  cis-2-Chloro-4-carboxymethylenebut-2-en-1,4-olide => 2-Chloromaleylacetate. cis-2-Chloro-4-carboxymethylenebut-2-en-1,4-olide + H2O <=> 2-Chloromaleylacetate (R05511, EC 3.1.1.45). Catalysed by carboxymethylenebutenolidase: clcD_2, clcD_1, WYH_01916.
  trans-4-Carboxymethylenebut-2-en-4-olide => 2-Maleylacetate. trans-4-Carboxymethylenebut-2-en-4-olide + H2O <=> 2-Maleylacetate (R06838, EC 3.1.1.45). Catalysed by carboxymethylenebutenolidase: clcD_2, clcD_1, WYH_01916.
  2,4-Dichlorophenoxyacetate => 2,4-Dichlorophenol. 2,4-Dichlorophenoxyacetate + 2-Oxoglutarate + Oxygen <=> 2,4-Dichlorophenol + Glyoxylate + Succinate + CO2 (R05419, EC 1.14.11.-). Catalysed by 2,4-dichlorophenoxyacetate dioxygenase: tfdA_3 (WYH_02110), tfdA_2 (WYH_01845), tfdA_4 (WYH_02993), tfdA_1 (WYH_00320).
  4-Chlorophenoxyacetate => 4-Chlorophenol. 4-Chlorophenoxyacetate + 2-Oxoglutarate + Oxygen <=> 4-Chlorophenol + Glyoxylate + Succinate + CO2 (R05493, EC 1.14.11.-). Catalysed by 2,4-dichlorophenoxyacetate dioxygenase: tfdA_3, tfdA_2, tfdA_4, tfdA_1.
  cis-4-Carboxymethylenebut-2-en-4-olide => 2-Maleylacetate. cis-4-Carboxymethylenebut-2-en-4-olide + H2O <=> 2-Maleylacetate (R03893, EC 3.1.1.45). Catalysed by carboxymethylenebutenolidase: clcD_2, clcD_1, WYH_01916.
  Protoanemonin => cis-Acetylacrylate. Protoanemonin + H2O <=> cis-Acetylacrylate (R05510, EC 3.1.1.45). Catalysed by carboxymethylenebutenolidase: clcD_2, clcD_1, WYH_01916.
  2,3,5-Trichlorodienelactone => 2,3,5-Trichloromaleylacetate. 2,3,5-Trichlorodienelactone + H2O <=> 2,3,5-Trichloromaleylacetate (R09136, EC 3.1.1.45). Catalysed by carboxymethylenebutenolidase: clcD_2, clcD_1, WYH_01916.
  2,3,5-Trichloromaleylacetate => 2,4-Dichloro-3-oxoadipate. 2,3,5-Trichloromaleylacetate + 2 NADH + 2 H+ <=> 2,4-Dichloro-3-oxoadipate + 2 NAD+ + Hydrochloric acid (R09137, EC 1.3.1.32). Catalysed by maleylacetate reductase: tfdF.
  2,3,5-Trichloromaleylacetate => 2,4-Dichloro-3-oxoadipate. 2,3,5-Trichloromaleylacetate + 2 NADPH + 2 H+ <=> 2,4-Dichloro-3-oxoadipate + 2 NADP+ + Hydrochloric acid (R09138, EC 1.3.1.32). Catalysed by maleylacetate reductase: tfdF.
